Carbohydrate metabolism > starch metabolism > degradation > maltose metabolism
Fragaria vesca, MapMan bin assignment (PLAZA 5.0)

Identifier: 3.2.3.5
Parent bin: Carbohydrate metabolism > starch metabolism > degradation
Child terms with annotated genes: Carbohydrate metabolism > starch metabolism > degradation > maltose metabolism > cytosolic glucanotransferase (DPE2) (1); Carbohydrate metabolism > starch metabolism > degradation > maltose metabolism > cytosolic alpha-glucan phosphorylase (2)

Carbohydrate metabolism > starch metabolism > degradation > maltose metabolism > cytosolic glucanotransferase (DPE2) (1):
- FvH4_1g29260

Carbohydrate metabolism > starch metabolism > degradation > maltose metabolism > cytosolic alpha-glucan phosphorylase (2):
FvH4_3g08650, FvH4_3g37910
